EMBL GEMs Lacinutrix venerupis DOK2 8: Membrane Metabolism
Organism: Lacinutrix venerupis DOK2 8
10 reactions and 1 gene.
The model file names no subsystems; reactions are grouped by the subsystem or pathway that their identifiers have in BiGG, VMH, KEGG or MetaCyc, so a group may be only a fragment of its pathway.

1. FASm220
   3 H+ + (S)-Methylmalonyl-CoA + 2 NADPH + Arachidic acid → CO2 + CoA + H2O + 2 NADP+ + Methyl behenic acid  (cytosol)
   Genes: WP_076733931.1

2. FASm240
   3 H+ + (S)-Methylmalonyl-CoA + 2 NADPH + Methyl behenic acid → CO2 + CoA + H2O + 2 NADP+ + Dimethyl lignoceric acid  (cytosol)
   Genes: WP_076733931.1

3. FASm260
   3 H+ + (S)-Methylmalonyl-CoA + 2 NADPH + Dimethyl lignoceric acid → CO2 + CoA + H2O + 2 NADP+ + Tri-methyl hexacosanoate  (cytosol)
   Genes: WP_076733931.1

4. FASm280
   3 H+ + (S)-Methylmalonyl-CoA + 2 NADPH + Tri-methyl hexacosanoate → CO2 + CoA + H2O + 2 NADP+ + Tetra-methyl octacosanoate  (cytosol)
   Genes: WP_076733931.1

5. PDIMAS
   2 H+ + 2 Tetra-methyl octacosanoate + Phthiocerol A → 2 H2O + Phthiocerol dimycocerosate A (Mtb)  (cytosol)

6. GGLUCT2
   5 L Glutamyl L alanine → L-Alanine + 5-Oxoproline  (cytosol)

7. PREPTHS
   14 H+ + 2 Malonyl-CoA + 2 (S)-Methylmalonyl-CoA + 10 NADPH + Eicosanoyl-ACP (n-C20:0) → 2 CO2 + 4 CoA + 5 H2O + 10 NADP+ + Phthiocerol precursor bound ACP  (cytosol)

8. PREPHACPH
   H2O + Phthiocerol precursor bound ACP → Acyl carrier protein + H+ + Phthiocerol precursor  (cytosol)

9. PHTHDLS
   H+ + Phthiocerol precursor → CO2 + Phthiodolone  (cytosol)

10. PHTHS
   S-Adenosyl-L-methionine + NADPH + Phthiodolone → S-Adenosyl-L-homocysteine + NADP+ + Phthiocerol A  (cytosol)